CTP biosynthesis via de novo pathway in Megamonas hypermegale

Class: Pyrimidine metabolism. Proteins placed by automatic annotation (unreviewed entries).

Sub-pathway: UDP from UMP (UMPK route)
Step 1 of 1: UMP kinase (EC 2.7.4.22). Genes: pyrH (SAMEA4364220_00576, A0A239TFF6)
  UMP + ATP = UDP + ADP [RHEA:24400]

Sub-pathway: CTP from UDP
Step 2 of 2: CTP synthase (glutamine hydrolyzing) (EC 6.3.4.2). Genes: pyrG (SAMEA4364220_01171, A0A239TSZ5)
  UTP + L-glutamine + ATP + H2O = CTP + L-glutamate + ADP + phosphate + 2 H(+) [RHEA:26426]
  UTP + NH4(+) + ATP = CTP + ADP + phosphate + 2 H(+) [RHEA:16597]
  L-glutamine + H2O = L-glutamate + NH4(+) [RHEA:15889]
